Pathway: Glutathione metabolism - Nocardia gipuzkoensis
KEGG pathway ngp00480
Organism: Nocardia gipuzkoensis (Prokaryotes > Bacteria > Actinomycetota > Nocardia)
Genes are placed on KEGG's reference pathway by orthology. The organism may not use every step.
Only part of this genome's gene assignments is listed here.
Class: Metabolism > Metabolism of other amino acids

[Reactions]
- L-Glutamate => gamma-L-Glutamyl-L-cysteine. ATP + L-Glutamate + L-Cysteine <=> ADP + Orthophosphate + gamma-L-Glutamyl-L-cysteine (R00894, EC 6.3.2.2). Catalysed by glutamate---cysteine ligase: egtA (LTT66_17695); glutamate---cysteine ligase / carboxylate-amine ligase: LTT66_09640, LTT66_27400, LTT66_31440.
- 5-Oxoproline => L-Glutamate. ATP + 5-Oxoproline + 2 H2O <=> ADP + Orthophosphate + L-Glutamate (R00251, EC 3.5.2.9). Catalysed by 5-oxoprolinase (ATP-hydrolysing) subunit A: LTT66_11690.
- Glutathione => Glutathione disulfide. Hydrogen peroxide + 2 Glutathione <=> Glutathione disulfide + 2 H2O (R00274, EC 1.11.1.9). Catalysed by glutathione peroxidase: LTT66_35085.
- Glutathione => Cys-Gly + L-Glutamate. Glutathione + H2O <=> Cys-Gly + L-Glutamate (R00494, EC 3.4.19.13). Catalysed by gamma-glutamyltranspeptidase / glutathione hydrolase: LTT66_25845.
- Cys-Gly => Glycine + L-Cysteine. Cys-Gly + H2O <=> L-Cysteine + Glycine (R00899, EC 3.4.11.1, 3.4.11.2). Catalysed by leucyl aminopeptidase: LTT66_02875; aminopeptidase N: pepN (LTT66_04955).
- Glutathione + L-Amino acid => (5-L-Glutamyl)-L-amino acid + Cys-Gly. Glutathione + L-Amino acid <=> Cys-Gly + (5-L-Glutamyl)-L-amino acid (R01262, EC 2.3.2.2). Catalysed by gamma-glutamyltranspeptidase / glutathione hydrolase: LTT66_25845.
- RX + Glutathione => R-S-Glutathione. RX + Glutathione <=> Halide + R-S-Glutathione (R03522, EC 2.5.1.18). Catalysed by glutathione S-transferase: LTT66_21560.
- R-S-Glutathione => R-S-Cysteinylglycine + L-Glutamate. R-S-Glutathione + H2O <=> R-S-Cysteinylglycine + L-Glutamate (R03916, EC 2.3.2.2). Catalysed by gamma-glutamyltranspeptidase / glutathione hydrolase: LTT66_25845.
- R-S-Cysteinylglycine => S-Substituted L-cysteine + Glycine. R-S-Cysteinylglycine + H2O <=> S-Substituted L-cysteine + Glycine (R04951, EC 3.4.11.1, 3.4.11.2). Catalysed by leucyl aminopeptidase: LTT66_02875; aminopeptidase N: pepN.
- NADP+ => NADPH. Isocitrate + NADP+ <=> 2-Oxoglutarate + CO2 + NADPH + H+ (R00267, EC 1.1.1.42). Catalysed by isocitrate dehydrogenase: LTT66_06920.
- NADP+ => NADPH. 6-Phospho-D-gluconate + NADP+ <=> D-Ribulose 5-phosphate + CO2 + NADPH + H+ (R01528, EC 1.1.1.44). Catalysed by 6-phosphogluconate dehydrogenase: gnd (LTT66_10585), gndA (LTT66_28515).
- NADP+ => NADPH. beta-D-Glucose 6-phosphate + NADP+ <=> D-Glucono-1,5-lactone 6-phosphate + NADPH + H+ (R02736, EC 1.1.1.363, 1.1.1.49). Catalysed by glucose-6-phosphate 1-dehydrogenase: zwf (LTT66_25965).
- L-Ornithine => Putrescine. L-Ornithine <=> Putrescine + CO2 (R00670, EC 4.1.1.17). Catalysed by ornithine decarboxylase: LTT66_24550.
- Putrescine => Spermidine. S-Adenosylmethioninamine + Putrescine <=> 5'-Methylthioadenosine + Spermidine (R01920, EC 2.5.1.16). Catalysed by spermidine synthase: speD (LTT66_24545).
- Cadaverine => Aminopropylcadaverine. S-Adenosylmethioninamine + Cadaverine <=> 5'-Methylthioadenosine + Aminopropylcadaverine (R08359, EC 2.5.1.16). Catalysed by spermidine synthase: speD.
